Virion - Herpesvirus - Liolophura japonica (common chiton)
KEGG pathway ljp03266
Organism: Liolophura japonica (common chiton) (Eukaryotes > Animals > other Protostomes > Mollusks)
The steps and any description are KEGG's general ones. This genome's genes are matched to them by orthology.
Only part of this genome's gene assignments is listed here.
Class: Genetic Information Processing > Information processing in viruses

Genes:
- 135466190: LOW QUALITY PROTEIN: insulin-degrading enzyme-like [K01408; EC 3.4.24.56]
